A KEGG organism pathway
Organism: Corynebacterium humireducens (Prokaryotes > Bacteria > Actinomycetota > Corynebacterium)
The steps and any description are KEGG's general ones. This genome's genes are matched to them by orthology.

[Genes]
  B842_05395: putative UDP-N-acetylmuramyl pentapeptide phosphotransferase [K02851; EC 2.7.8.33, 2.7.8.35]

This pathway is O-Antigen repeat unit biosynthesis - Corynebacterium humireducens.
KEGG pathway chm00542
Class: Metabolism > Glycan biosynthesis and metabolism
